Monobactam biosynthesis - Sulfidibacter corallicola
KEGG pathway scor00261
Organism: Sulfidibacter corallicola (Prokaryotes > Bacteria > Acidobacteriota > Sulfidibacter)
Derived from the reference map by orthology, which does not show that the pathway is active here.
Class: Metabolism > Biosynthesis of other secondary metabolites

Monobactams are beta-lactam antibiotics containing a monocyclic beta-lactam nucleus, which is structurally different from penicillin and cephalosporin core structures with another fused ring. This diagram shows biosynthesis of nocardicin A, a naturally occurring monobactam, via the pentapeptide formed by condensation of L-4-hydroxyphenylglycine (L-pHPG), L-arginine and L-serine. Other naturally occurring monobactams are also shown but the biosynthetic pathway is not yet fully characterized. Sulfazecin and other 3-aminomonobactamic acid derivatives are derived from serine or threonine, and tabtoxinine-beta-lactam is a phytotoxin. Aztreonam, a synthetic monobactam originally isolated as SQ 26,180 from Chromobacterium violaceum, is the first clinically used monobactam.

Reactions:
L-4-Hydroxyphenylglycine + L-Arginine + L-Serine => Nocardicin G. 5 ATP + 3 L-4-Hydroxyphenylglycine + L-Arginine + L-Serine + H2O <=> 5 AMP + 5 Diphosphate + Nocardicin G + L-4-Hydroxyphenylglycyl-L-arginine (R10880). Catalysed by MbtH protein: J3U87_07825, J3U87_16335.
L-Aspartate => 4-Phospho-L-aspartate. ATP + L-Aspartate <=> ADP + 4-Phospho-L-aspartate (R00480, EC 2.7.2.4). Catalysed by aspartate kinase: J3U87_06820; bifunctional aspartokinase / homoserine dehydrogenase 1: thrA (J3U87_13220).
Sulfate => Adenylyl sulfate. ATP + Sulfate <=> Diphosphate + Adenylyl sulfate (R00529, EC 2.7.7.4). Catalysed by bifunctional enzyme CysN/CysC: cysN (J3U87_31290), cysN (J3U87_13780); sulfate adenylyltransferase subunit 2: cysD (J3U87_31295), cysD (J3U87_13785).
L-Tyrosine + 4-Hydroxyphenylglyoxylate => L-4-Hydroxyphenylglycine + 3-(4-Hydroxyphenyl)pyruvate. 4-Hydroxyphenylglyoxylate + L-Tyrosine <=> L-4-Hydroxyphenylglycine + 3-(4-Hydroxyphenyl)pyruvate (R06626, EC 2.6.1.103). Catalysed by (S)-3,5-dihydroxyphenylglycine transaminase: J3U87_23940.
(S)-4-Hydroxymandelate => 4-Hydroxyphenylglyoxylate. (S)-4-Hydroxymandelate + Oxygen <=> 4-Hydroxyphenylglyoxylate + Hydrogen peroxide (R06633, EC 1.1.3.46). Catalysed by 4-hydroxymandelate oxidase: J3U87_21565.

Other genes on the map:
asd (J3U87_23305): aspartate-semialdehyde dehydrogenase [K00133; EC 1.2.1.11]
